Organism: Secale cereale
Source: MapMan bin assignment (PLAZA 5.0)

Kleisin-like bridging component (4):
GWHGASIY007823 GWHGASIY031587 GWHGASIY039684 GWHGASIY040428

Ubiquitin ligase component (1):
GWHGASIY025427

Component (1):
GWHGASIY008294

MapMan bin: DNA damage response > homologous recombination repair (HR) > Smc5-Smc6 complex > NSE1-NSE3-NSE4 subcomplex
Identifier: 14.3.6.2
Parent bin: DNA damage response > homologous recombination repair (HR) > Smc5-Smc6 complex
Child terms with annotated genes: DNA damage response > homologous recombination repair (HR) > Smc5-Smc6 complex > NSE1-NSE3-NSE4 subcomplex > Kleisin-like bridging component NSE4 (4); DNA damage response > homologous recombination repair (HR) > Smc5-Smc6 complex > NSE1-NSE3-NSE4 subcomplex > ubiquitin ligase component NSE1 (1); DNA damage response > homologous recombination repair (HR) > Smc5-Smc6 complex > NSE1-NSE3-NSE4 subcomplex > component NSE3 (1)
